# Bostr.15697s0365 targets

Organism: Boechera stricta
Source: PlantRegMap
Method: promoter motif matches that lie in conserved elements or pass the FunTFBS conservation filter

Targets with a functional binding site (FunTFBS) (73):
Bostr.18473s0386 Bostr.10273s0132 Bostr.10273s0424 Bostr.12659s0213 Bostr.13158s0213 Bostr.22252s0127 Bostr.13158s0217 Bostr.0568s0219 Bostr.7867s1115 Bostr.20129s0066 Bostr.15697s0307 Bostr.20903s0001 Bostr.26959s0094 Bostr.3640s0079 Bostr.7867s1347 Bostr.12659s0110 Bostr.25463s0253 Bostr.0556s0234 Bostr.1460s0034 Bostr.20903s0031 Bostr.19424s0483 Bostr.26675s0021 Bostr.23794s0742 Bostr.7200s0073 Bostr.25463s0338
Bostr.2618s0024 Bostr.2570s0144 Bostr.20903s0047 Bostr.19046s0066 Bostr.30275s0486 Bostr.26833s0933 Bostr.13158s0218 Bostr.20903s0022 Bostr.27991s0160 Bostr.26833s0082 Bostr.10040s0231 Bostr.30275s0111 Bostr.22252s0130 Bostr.10689s0065 Bostr.3288s0011 Bostr.13129s0442 Bostr.0556s0177 Bostr.7867s1286 Bostr.18473s0368 Bostr.20129s0471 Bostr.15774s0161 Bostr.15697s0048 Bostr.10058s0038 Bostr.20129s0234 Bostr.26675s0111
Bostr.12302s0137 Bostr.25542s0063 Bostr.0568s0392 Bostr.29344s0015 Bostr.29344s0014 Bostr.22252s0330 Bostr.25993s0225 Bostr.2618s0025 Bostr.0556s0553 Bostr.20505s0073 Bostr.7867s0150 Bostr.22252s0280 Bostr.26527s0375 Bostr.3148s0166 Bostr.12659s0396 Bostr.20129s0067 Bostr.9345s0074 Bostr.18473s0092 Bostr.20129s0469 Bostr.13671s0151 Bostr.20129s0135 Bostr.7128s0542 Bostr.27991s0162

Targets with a motif in a conserved element (170):
Bostr.0124s0012, Bostr.0124s0156, Bostr.0556s0196, Bostr.0556s0402, Bostr.0556s0629, Bostr.0568s0275, Bostr.0568s0414, Bostr.0568s0525, Bostr.0568s0557, Bostr.0568s0565, Bostr.0697s0112, Bostr.10040s0234, Bostr.10040s0257, Bostr.10040s0290, Bostr.10199s0025, Bostr.10199s0162, Bostr.10273s0189, Bostr.10273s0344, Bostr.10273s0415, Bostr.1040s0066, Bostr.10689s0027, Bostr.10689s0063, Bostr.10689s0064, Bostr.11793s0014, Bostr.11793s0026,
Bostr.12302s0125, Bostr.12659s0118, Bostr.12659s0227, Bostr.12659s0228, Bostr.12659s0330, Bostr.12659s0380, Bostr.12722s0013, Bostr.13083s0053, Bostr.13129s0173, Bostr.13129s0265, Bostr.13129s0433, Bostr.13158s0025, Bostr.13158s0285, Bostr.13175s0052, Bostr.13671s0050, Bostr.13671s0055, Bostr.13671s0160, Bostr.13671s0290, Bostr.13671s0317, Bostr.13671s0318, Bostr.14419s0014, Bostr.14419s0066, Bostr.1460s0021, Bostr.1460s0028, Bostr.1460s0029,
Bostr.1460s0111, Bostr.15654s0012, Bostr.15654s0050, Bostr.15697s0381, Bostr.15774s0275, Bostr.16335s0031, Bostr.16335s0032, Bostr.18351s0234, Bostr.18351s0241, Bostr.19046s0002, Bostr.19046s0012, Bostr.19424s0126, Bostr.19424s0197, Bostr.19424s0286, Bostr.19424s0300, Bostr.19424s0418, Bostr.19424s0553, Bostr.19424s0825, Bostr.19424s0844, Bostr.19424s0918, Bostr.20129s0072, Bostr.20129s0128, Bostr.20129s0214, Bostr.2021s0105, Bostr.2021s0109,
Bostr.2021s0117, Bostr.20505s0111, Bostr.20505s0167, Bostr.20903s0102, Bostr.20903s0135, Bostr.2128s0096, Bostr.2128s0125, Bostr.22157s0129, Bostr.22252s0281, Bostr.23794s0121, Bostr.23794s0297, Bostr.23794s0298, Bostr.23794s0471, Bostr.23794s0603, Bostr.24513s0159, Bostr.25219s0175, Bostr.25219s0397, Bostr.25219s0468, Bostr.25219s0529, Bostr.25542s0011, Bostr.25570s0016, Bostr.2570s0023, Bostr.25993s0052, Bostr.25993s0059, Bostr.25993s0126,
Bostr.25993s0272, Bostr.25993s0284, Bostr.25993s0285, Bostr.25993s0524, Bostr.25993s0573, Bostr.26326s0002, Bostr.26527s0018, Bostr.26527s0231, Bostr.26675s0016, Bostr.26675s0059, Bostr.26675s0438, Bostr.26833s0040, Bostr.26833s0137, Bostr.26833s0236, Bostr.26833s0292, Bostr.26833s0297, Bostr.26833s0298, Bostr.26833s0747, Bostr.26833s0976, Bostr.26959s0048, Bostr.27895s0070, Bostr.27991s0112, Bostr.27991s0185, Bostr.28243s0008, Bostr.28625s0105,
Bostr.28625s0147, Bostr.2902s0004, Bostr.2902s0135, Bostr.2902s0357, Bostr.29246s0011, Bostr.29505s0027, Bostr.29827s0109, Bostr.29827s0239, Bostr.2983s0115, Bostr.2983s0211, Bostr.30275s0102, Bostr.30275s0112, Bostr.30275s0473, Bostr.3053s0017, Bostr.3148s0128, Bostr.3288s0017, Bostr.3288s0073, Bostr.3288s0124, Bostr.3359s0162, Bostr.3877s0005, Bostr.4824s0061, Bostr.4824s0064, Bostr.6251s0036, Bostr.6251s0042, Bostr.6251s0135,
Bostr.6251s0159, Bostr.6864s0109, Bostr.6864s0149, Bostr.6864s0156, Bostr.7128s0637, Bostr.7199s0002, Bostr.7305s0054, Bostr.7867s0170, Bostr.7867s0238, Bostr.7867s0452, Bostr.7867s0800, Bostr.7867s0888, Bostr.7867s1348, Bostr.7867s1349, Bostr.7903s0027, Bostr.7921s0001, Bostr.8169s0017, Bostr.8819s0088, Bostr.8819s0092, Bostr.9638s0004
